Organism: Eucalyptus grandis
Source: PlantRegMap (part 3 of 7)
Method: promoter scan with the factor's binding motif, no further support

Genes with the motif in their promoter, continued:
Eucgr.I01316, Eucgr.J02185, Eucgr.G02563, Eucgr.L00805, Eucgr.K01813, Eucgr.B00582, Eucgr.J02042, Eucgr.F03042, Eucgr.J01022, Eucgr.G02654, Eucgr.F00219, Eucgr.L02782, Eucgr.H02569, Eucgr.G02999, Eucgr.F02795, Eucgr.F01680, Eucgr.F00635, Eucgr.E02261, Eucgr.K02309, Eucgr.J02812, Eucgr.I01077, Eucgr.F00241, Eucgr.D02229, Eucgr.J01181, Eucgr.G02210,
Eucgr.F02463, Eucgr.E04201, Eucgr.C00950, Eucgr.B02724, Eucgr.E00332, Eucgr.H04917, Eucgr.F04466, Eucgr.I00529, Eucgr.J00876, Eucgr.I01648, Eucgr.A01980, Eucgr.H00200, Eucgr.E01230, Eucgr.B03679, Eucgr.L02625, Eucgr.I01147, Eucgr.C02900, Eucgr.C02975, Eucgr.C03020, Eucgr.H03358, Eucgr.E03828, Eucgr.J00539, Eucgr.G02921, Eucgr.K02537, Eucgr.C00112,
Eucgr.B04035, Eucgr.C03926, Eucgr.C02515, Eucgr.H00828, Eucgr.F03882, Eucgr.H04968, Eucgr.A01301, Eucgr.A00858, Eucgr.B02112, Eucgr.E01075, Eucgr.J02774, Eucgr.F03906, Eucgr.F00429, Eucgr.F03152, Eucgr.A02061, Eucgr.J00809, Eucgr.C02321, Eucgr.K01344, Eucgr.D02152, Eucgr.K03462, Eucgr.K02394, Eucgr.F01623, Eucgr.E02122, Eucgr.J02808, Eucgr.E02528,
Eucgr.F00038, Eucgr.H02297, Eucgr.K03107, Eucgr.E01070, Eucgr.B01428, Eucgr.F02897, Eucgr.B01105, Eucgr.D00835, Eucgr.C01726, Eucgr.I02041, Eucgr.D00284, Eucgr.F02759, Eucgr.B01000, Eucgr.E03921, Eucgr.C00207, Eucgr.J03040, Eucgr.H00225, Eucgr.E02097, Eucgr.B03144, Eucgr.A01446, Eucgr.B02623, Eucgr.F04452, Eucgr.B02026, Eucgr.L01796, Eucgr.E03291,
Eucgr.E03798, Eucgr.L02807, Eucgr.B03255, Eucgr.F00237, Eucgr.I01697, Eucgr.K00591, Eucgr.H00479, Eucgr.C03663, Eucgr.B03198, Eucgr.B01896, Eucgr.E00135, Eucgr.I01325, Eucgr.J00420, Eucgr.I02750, Eucgr.H02364, Eucgr.L00740, Eucgr.H03552, Eucgr.F00245, Eucgr.E03693, Eucgr.L02922, Eucgr.H04914, Eucgr.H02851, Eucgr.E01902, Eucgr.K01143, Eucgr.J02258,
Eucgr.J01110, Eucgr.C02864, Eucgr.L02339, Eucgr.I01322, Eucgr.J01419, Eucgr.E03215, Eucgr.D01780, Eucgr.H01466, Eucgr.D00611, Eucgr.B00745, Eucgr.G01765, Eucgr.A02593, Eucgr.F00659, Eucgr.L02525, Eucgr.B01328, Eucgr.H00708, Eucgr.J01104, Eucgr.J00788, Eucgr.K01051, Eucgr.K01387, Eucgr.G02236, Eucgr.G01647, Eucgr.D01140, Eucgr.I02192, Eucgr.C02386,
Eucgr.J01547, Eucgr.L02822, Eucgr.A00396, Eucgr.B03309, Eucgr.J01060, Eucgr.A00349, Eucgr.B04024, Eucgr.J00015, Eucgr.D01533, Eucgr.I00564, Eucgr.L02719, Eucgr.K02866, Eucgr.E02060, Eucgr.D01336, Eucgr.B02771, Eucgr.J01188, Eucgr.L01966, Eucgr.H00452, Eucgr.H02293, Eucgr.B03480, Eucgr.K01434, Eucgr.A01928, Eucgr.A01927, Eucgr.J00021, Eucgr.B01116,
Eucgr.D00376, Eucgr.F04277, Eucgr.G02149, Eucgr.E02075, Eucgr.B02351, Eucgr.B02634, Eucgr.J02302, Eucgr.F01910, Eucgr.H01316, Eucgr.G02322, Eucgr.H00611, Eucgr.J02912, Eucgr.D00726, Eucgr.A00347, Eucgr.F01663, Eucgr.G00023, Eucgr.G03329, Eucgr.G01371, Eucgr.E01278, Eucgr.I02384, Eucgr.H00432, Eucgr.F01707, Eucgr.K03219, Eucgr.E02434, Eucgr.H01028,
Eucgr.C02450, Eucgr.A02202, Eucgr.G00475, Eucgr.F03300, Eucgr.A00394, Eucgr.E00854, Eucgr.B02465, Eucgr.G01810, Eucgr.L00722, Eucgr.C04091, Eucgr.D00445, Eucgr.B01944, Eucgr.E01355, Eucgr.C02618, Eucgr.H03183, Eucgr.B02118, Eucgr.K01262, Eucgr.F00111, Eucgr.I00051, Eucgr.F02702, Eucgr.E02481, Eucgr.G01441, Eucgr.E00577, Eucgr.I00502, Eucgr.F02209,
Eucgr.B03456, Eucgr.K01009, Eucgr.B03602, Eucgr.F00546, Eucgr.H02992, Eucgr.C02080, Eucgr.E03106, Eucgr.I01920, Eucgr.L00645, Eucgr.F00976, Eucgr.H04905, Eucgr.K00422, Eucgr.G00481, Eucgr.D01926, Eucgr.F03506, Eucgr.H01151, Eucgr.L00809, Eucgr.G02551, Eucgr.F04091, Eucgr.F00204, Eucgr.H00249, Eucgr.H04531, Eucgr.H00822, Eucgr.J02551, Eucgr.H03169,
Eucgr.L02728, Eucgr.F03083, Eucgr.C02454, Eucgr.I01691, Eucgr.J00475, Eucgr.F03747, Eucgr.K01705, Eucgr.J02625, Eucgr.D01204, Eucgr.B03969, Eucgr.C00732, Eucgr.I00303, Eucgr.G00894, Eucgr.E01096, Eucgr.D02136, Eucgr.K01522, Eucgr.H04219, Eucgr.K02065, Eucgr.F04004, Eucgr.J00921, Eucgr.C03706, Eucgr.B00200, Eucgr.E03080, Eucgr.I01053, Eucgr.H02935,
Eucgr.F04288, Eucgr.L02830, Eucgr.E03292, Eucgr.F01734, Eucgr.L02403, Eucgr.J01800, Eucgr.B02319, Eucgr.H02025, Eucgr.G02335, Eucgr.G00988, Eucgr.F02682, Eucgr.F03078, Eucgr.C01084, Eucgr.B00717, Eucgr.F02059, Eucgr.C03207, Eucgr.E00268, Eucgr.A02014, Eucgr.I02558, Eucgr.K03451, Eucgr.K02262, Eucgr.C03178, Eucgr.I00519, Eucgr.B03109, Eucgr.B02720,
Eucgr.L02996, Eucgr.A00514, Eucgr.I01676, Eucgr.G01979, Eucgr.F01229, Eucgr.L00739, Eucgr.C03570, Eucgr.B01045, Eucgr.A01057, Eucgr.F03723, Eucgr.A01086, Eucgr.C00814, Eucgr.B02595, Eucgr.K00561, Eucgr.B03455, Eucgr.H02473, Eucgr.A00750, Eucgr.H02975, Eucgr.G03217, Eucgr.J00860, Eucgr.J00583, Eucgr.E00540, Eucgr.J01931, Eucgr.F04429, Eucgr.G03243,
Eucgr.F03628, Eucgr.L00973, Eucgr.J01848, Eucgr.G03077, Eucgr.F03518, Eucgr.I00403, Eucgr.E04333, Eucgr.E03517, Eucgr.K01219, Eucgr.A01334, Eucgr.H03421, Eucgr.I02350, Eucgr.H00256, Eucgr.H03652, Eucgr.H01827, Eucgr.B00685, Eucgr.I01448, Eucgr.A02331, Eucgr.A02622, Eucgr.K01240, Eucgr.K01372, Eucgr.I02048, Eucgr.L00747, Eucgr.C04229, Eucgr.I00608,
Eucgr.H03478, Eucgr.D02390, Eucgr.F02035, Eucgr.J03031, Eucgr.G02886, Eucgr.L03473, Eucgr.F02045, Eucgr.A02036, Eucgr.J01756, Eucgr.J02205, Eucgr.C04221, Eucgr.F02971, Eucgr.K02755, Eucgr.F00658, Eucgr.G00160, Eucgr.I02081, Eucgr.D02079, Eucgr.G00081, Eucgr.H03180, Eucgr.F00638, Eucgr.J00579, Eucgr.I00194, Eucgr.J01828, Eucgr.G00990, Eucgr.F02594,
Eucgr.I01857, Eucgr.E00477, Eucgr.C01263, Eucgr.K00594, Eucgr.A01160, Eucgr.K03557, Eucgr.A02023, Eucgr.J02099, Eucgr.A00248, Eucgr.I02418, Eucgr.A00902, Eucgr.E00446, Eucgr.H03338, Eucgr.F03490, Eucgr.B03458, Eucgr.H00912, Eucgr.E02766, Eucgr.K01689, Eucgr.K01541, Eucgr.C00661, Eucgr.K01308, Eucgr.A02486, Eucgr.B04026, Eucgr.H04146, Eucgr.H04444,
Eucgr.I02338, Eucgr.A00673, Eucgr.G02621, Eucgr.A00560, Eucgr.C00285, Eucgr.C03149, Eucgr.A01122, Eucgr.F02124, Eucgr.B00586, Eucgr.B02593, Eucgr.D02335, Eucgr.E02814, Eucgr.J02461, Eucgr.D02128, Eucgr.D01287, Eucgr.E01028, Eucgr.H04715, Eucgr.L00026, Eucgr.H04217, Eucgr.H04326, Eucgr.A01286, Eucgr.K02194, Eucgr.C00675, Eucgr.B03905, Eucgr.G02155,
Eucgr.B02950, Eucgr.I00424, Eucgr.J02382, Eucgr.E01685, Eucgr.C00908, Eucgr.C00097, Eucgr.D02384, Eucgr.B01267, Eucgr.H01949, Eucgr.D00773, Eucgr.A01835, Eucgr.K01848, Eucgr.I02417, Eucgr.C03288, Eucgr.F04276, Eucgr.D01674, Eucgr.I00431, Eucgr.J00281, Eucgr.E03880, Eucgr.H03931, Eucgr.F01694, Eucgr.F03161, Eucgr.C01371, Eucgr.H02362, Eucgr.G00235,
Eucgr.F00147, Eucgr.E00471, Eucgr.D00693, Eucgr.F04356, Eucgr.A02095, Eucgr.H00151, Eucgr.K01921, Eucgr.C04056, Eucgr.F02681, Eucgr.H02908, Eucgr.K01184, Eucgr.F01755, Eucgr.J00417, Eucgr.G02771, Eucgr.H03343, Eucgr.C02090, Eucgr.I00569, Eucgr.F00786, Eucgr.J00158, Eucgr.D02382, Eucgr.J02885, Eucgr.I02463, Eucgr.F01563, Eucgr.F02660, Eucgr.K01335,
Eucgr.A01581, Eucgr.C00614, Eucgr.K03318, Eucgr.C01250, Eucgr.F00482, Eucgr.J00514, Eucgr.E02390, Eucgr.H05040, Eucgr.A02037, Eucgr.B01578, Eucgr.F01467, Eucgr.J02761, Eucgr.C02658, Eucgr.C03980, Eucgr.B00387, Eucgr.G02547, Eucgr.D01694, Eucgr.D01038, Eucgr.E04328, Eucgr.G00681, Eucgr.A00485, Eucgr.C03703, Eucgr.A01626, Eucgr.B01379, Eucgr.C02420,
Eucgr.J01156, Eucgr.E01077, Eucgr.D02166, Eucgr.D00160, Eucgr.H03403, Eucgr.C02798, Eucgr.D01403, Eucgr.L03401, Eucgr.A01612, Eucgr.J00760, Eucgr.H03381, Eucgr.H00250, Eucgr.C04220, Eucgr.F00023, Eucgr.H02330, Eucgr.K03466, Eucgr.K00144, Eucgr.F01070, Eucgr.D01042, Eucgr.G03286, Eucgr.C00121, Eucgr.J01637, Eucgr.B03800, Eucgr.F02969, Eucgr.F01849,
Eucgr.G01053, Eucgr.K00380, Eucgr.E01455, Eucgr.A00759, Eucgr.F00655, Eucgr.B02514, Eucgr.L00503, Eucgr.D02293, Eucgr.C03177, Eucgr.C01998, Eucgr.I02168, Eucgr.H01121, Eucgr.K00873, Eucgr.K01552, Eucgr.H04081, Eucgr.L02122, Eucgr.D01064, Eucgr.I01598, Eucgr.E00619, Eucgr.D01176, Eucgr.J00291, Eucgr.B02450, Eucgr.B02556, Eucgr.H02306, Eucgr.E02910,
Eucgr.A02550, Eucgr.A00736, Eucgr.F03741, Eucgr.H01569, Eucgr.H04445, Eucgr.A01324, Eucgr.K03590, Eucgr.K00800, Eucgr.B03321, Eucgr.F00965, Eucgr.E01151, Eucgr.I02771, Eucgr.B01418, Eucgr.H01544, Eucgr.E00665, Eucgr.K01313, Eucgr.E00448, Eucgr.L02150, Eucgr.C02852, Eucgr.H01417, Eucgr.K00739, Eucgr.C04164, Eucgr.F03070, Eucgr.I02216, Eucgr.I00271,
Eucgr.A02637, Eucgr.B03381, Eucgr.B02478, Eucgr.F02745, Eucgr.H04474, Eucgr.C01945, Eucgr.H00251, Eucgr.F03639, Eucgr.B02949, Eucgr.B03091, Eucgr.H04100, Eucgr.D01943, Eucgr.H00317, Eucgr.A00035, Eucgr.F02763, Eucgr.F04129, Eucgr.H03858, Eucgr.H01055, Eucgr.A00520, Eucgr.G01424, Eucgr.I02500, Eucgr.L00997, Eucgr.D01185, Eucgr.A02126, Eucgr.D01681,
Eucgr.F02038, Eucgr.B03816, Eucgr.I02015, Eucgr.G02576, Eucgr.B03429, Eucgr.K00315, Eucgr.L03342, Eucgr.K02931, Eucgr.G03199, Eucgr.B00040, Eucgr.H01324, Eucgr.C00060, Eucgr.E01915, Eucgr.D00286, Eucgr.E01322, Eucgr.B02393, Eucgr.K00637, Eucgr.K03306, Eucgr.K00287, Eucgr.I01752, Eucgr.L01093, Eucgr.G00624, Eucgr.H01395, Eucgr.F04070, Eucgr.E00813,
Eucgr.F01552, Eucgr.D00184, Eucgr.F03304, Eucgr.G02959, Eucgr.E02633, Eucgr.H05007, Eucgr.H00032, Eucgr.F00890, Eucgr.C04122, Eucgr.J01676, Eucgr.A00545, Eucgr.F03481, Eucgr.H04895, Eucgr.D01355, Eucgr.C02680, Eucgr.H01339, Eucgr.C02197, Eucgr.F04101, Eucgr.C04379, Eucgr.E02407, Eucgr.A00028, Eucgr.H04669, Eucgr.I00882, Eucgr.F03863, Eucgr.E00181,
Eucgr.H00950, Eucgr.H00664, Eucgr.H05004, Eucgr.A01465, Eucgr.J01991, Eucgr.J00023, Eucgr.B00661, Eucgr.H00121, Eucgr.F03306, Eucgr.I00328, Eucgr.D00956, Eucgr.F01073, Eucgr.A01654, Eucgr.I00256, Eucgr.F02039, Eucgr.H04442, Eucgr.D02321, Eucgr.F03784, Eucgr.B00947, Eucgr.H04224, Eucgr.H04929, Eucgr.H04665, Eucgr.H04089, Eucgr.D02244, Eucgr.I00429,
Eucgr.D01791, Eucgr.B02109, Eucgr.G02166, Eucgr.I01475, Eucgr.H03870, Eucgr.H04894, Eucgr.J02932, Eucgr.B03640, Eucgr.H00616, Eucgr.H00127, Eucgr.C01440, Eucgr.B02403, Eucgr.G01612, Eucgr.B02542, Eucgr.L03339, Eucgr.G00279, Eucgr.A02707, Eucgr.K02927, Eucgr.D01369, Eucgr.L01728, Eucgr.G02302, Eucgr.B00402, Eucgr.I00129, Eucgr.B00222, Eucgr.F04012,
Eucgr.D01838, Eucgr.H02733, Eucgr.D00196, Eucgr.E04012, Eucgr.H04447, Eucgr.G02332, Eucgr.H02858, Eucgr.B03519, Eucgr.F02192, Eucgr.C01112, Eucgr.B02461, Eucgr.G02394, Eucgr.F03507, Eucgr.G02991, Eucgr.G01161, Eucgr.F01009, Eucgr.J00944, Eucgr.B03436, Eucgr.F04138, Eucgr.B01932, Eucgr.D02283, Eucgr.D00176, Eucgr.E03464, Eucgr.G01230, Eucgr.J01243,
Eucgr.F04470, Eucgr.I01925, Eucgr.H03419, Eucgr.A01526, Eucgr.J00942, Eucgr.B02346, Eucgr.E00311, Eucgr.H04212, Eucgr.I01309, Eucgr.H04840, Eucgr.L02454, Eucgr.G02490, Eucgr.H04644, Eucgr.A01129, Eucgr.G02356, Eucgr.J01755, Eucgr.J02622, Eucgr.G00789, Eucgr.J02780, Eucgr.K01572, Eucgr.D01939, Eucgr.E03887, Eucgr.B01047, Eucgr.B00580, Eucgr.B01750,
Eucgr.I01791, Eucgr.H02591, Eucgr.B00149, Eucgr.K02433, Eucgr.J00421, Eucgr.B00624, Eucgr.C02612, Eucgr.A02664, Eucgr.H04334, Eucgr.B03499, Eucgr.F00743, Eucgr.L01277, Eucgr.D01002, Eucgr.J01660, Eucgr.G02220, Eucgr.F03543, Eucgr.B02075, Eucgr.H04419, Eucgr.K02234, Eucgr.C02362, Eucgr.I01988, Eucgr.F00298, Eucgr.I02597, Eucgr.B03143, Eucgr.J02522,
Eucgr.H02090, Eucgr.H03298, Eucgr.A01470, Eucgr.C00318, Eucgr.F03335, Eucgr.H00644, Eucgr.D00765, Eucgr.G02517, Eucgr.B03419, Eucgr.L02591, Eucgr.C00670, Eucgr.G02187, Eucgr.J00866, Eucgr.K00421, Eucgr.C01334, Eucgr.B03090, Eucgr.K02745, Eucgr.F04151, Eucgr.K00294, Eucgr.C03788, Eucgr.F03329, Eucgr.B03445, Eucgr.A01888, Eucgr.A01753, Eucgr.D00638,
Eucgr.C01261, Eucgr.E02700, Eucgr.K00204, Eucgr.E04218, Eucgr.F03833, Eucgr.J01766, Eucgr.L02230, Eucgr.C01587, Eucgr.K03477, Eucgr.A02413, Eucgr.F00419, Eucgr.I01979, Eucgr.D01846, Eucgr.I02163, Eucgr.B00043, Eucgr.A02060, Eucgr.K02896, Eucgr.A00077, Eucgr.C04269, Eucgr.F00323, Eucgr.C00868, Eucgr.C02587, Eucgr.F02493, Eucgr.I01337, Eucgr.E01768,
Eucgr.J00528, Eucgr.D02637, Eucgr.I02655, Eucgr.D01172, Eucgr.J00022, Eucgr.I01620, Eucgr.J00533, Eucgr.I01135, Eucgr.J01990, Eucgr.E01340, Eucgr.I02470, Eucgr.C01944, Eucgr.G00935, Eucgr.F04476, Eucgr.B03984, Eucgr.B00942, Eucgr.K00096, Eucgr.J01953, Eucgr.C02136, Eucgr.J00413, Eucgr.H04542, Eucgr.B01817, Eucgr.A00789, Eucgr.E04064, Eucgr.C00809,
Eucgr.B00022, Eucgr.B00865, Eucgr.H03130, Eucgr.K01244, Eucgr.H04037, Eucgr.G02387, Eucgr.E00074, Eucgr.K03407, Eucgr.L00009, Eucgr.B03947, Eucgr.D00511, Eucgr.A00959, Eucgr.K02883, Eucgr.E03059, Eucgr.L03318, Eucgr.E03005, Eucgr.F04011, Eucgr.B03247, Eucgr.A00034, Eucgr.J03100, Eucgr.A00063, Eucgr.I00379, Eucgr.B03318, Eucgr.L00211, Eucgr.I02428,
Eucgr.H03309, Eucgr.H00375, Eucgr.A00848, Eucgr.K02949, Eucgr.G00349, Eucgr.E00343, Eucgr.J01089, Eucgr.K02430, Eucgr.D02068, Eucgr.D00288, Eucgr.L02349, Eucgr.B00710, Eucgr.F02041, Eucgr.E02628, Eucgr.C03170, Eucgr.K00299, Eucgr.F02320, Eucgr.B03183, Eucgr.K03290, Eucgr.F03033, Eucgr.I00055, Eucgr.D01316, Eucgr.A02169, Eucgr.J01348, Eucgr.D00708,
Eucgr.J00864, Eucgr.F04422, Eucgr.H03952, Eucgr.G01517, Eucgr.A00740, Eucgr.E01035, Eucgr.C00067, Eucgr.A02717, Eucgr.I00193, Eucgr.J01811, Eucgr.K02714, Eucgr.D01911, Eucgr.H03714, Eucgr.H04384, Eucgr.B03124, Eucgr.C03299, Eucgr.J01665, Eucgr.J00939, Eucgr.F01593, Eucgr.K02249, Eucgr.C04156, Eucgr.K02571, Eucgr.G01923, Eucgr.K03422, Eucgr.I01080,
Eucgr.I02348, Eucgr.A01167, Eucgr.E00883, Eucgr.A01735, Eucgr.L03599, Eucgr.A02843, Eucgr.I00692, Eucgr.K01472, Eucgr.F04423, Eucgr.I02805, Eucgr.J01935, Eucgr.J02140, Eucgr.J00785, Eucgr.B03235, Eucgr.J00292, Eucgr.E03825, Eucgr.J02174, Eucgr.B00519, Eucgr.I02657, Eucgr.G02459, Eucgr.K00186, Eucgr.C03660, Eucgr.H04210, Eucgr.J00155, Eucgr.B03310,
Eucgr.B01577, Eucgr.C03050, Eucgr.H00302, Eucgr.J02264, Eucgr.G02578, Eucgr.F00782, Eucgr.H00196, Eucgr.F01374, Eucgr.G01343, Eucgr.G01452, Eucgr.E00803, Eucgr.B03520, Eucgr.E00323, Eucgr.D01795, Eucgr.A00895, Eucgr.B01210, Eucgr.F02551, Eucgr.H04934, Eucgr.H01479, Eucgr.J00174, Eucgr.A02817, Eucgr.B03603, Eucgr.E02570, Eucgr.C01627, Eucgr.B03923,
Eucgr.B03111, Eucgr.F04431, Eucgr.B02343, Eucgr.B02686, Eucgr.K00734, Eucgr.H00747, Eucgr.J00270, Eucgr.D00314, Eucgr.E01983, Eucgr.H00538, Eucgr.F00129, Eucgr.D01500, Eucgr.G03357, Eucgr.B01113, Eucgr.F02955, Eucgr.F03418, Eucgr.C01388, Eucgr.H02628, Eucgr.F02208, Eucgr.G03143, Eucgr.C01410, Eucgr.K02799, Eucgr.J03067, Eucgr.E03932, Eucgr.F02845,
Eucgr.G00956, Eucgr.F00630, Eucgr.A02653, Eucgr.C02726, Eucgr.A00778, Eucgr.E02691, Eucgr.E00045, Eucgr.C04047, Eucgr.B01151, Eucgr.K02974, Eucgr.H03863, Eucgr.H03028, Eucgr.C01899, Eucgr.J02432, Eucgr.B00655, Eucgr.D02331, Eucgr.G03182, Eucgr.G02291, Eucgr.B03287, Eucgr.F03341, Eucgr.B03071, Eucgr.G03403, Eucgr.D02473, Eucgr.E02045, Eucgr.E00821,
Eucgr.I00661, Eucgr.J00836, Eucgr.F00952, Eucgr.I02507, Eucgr.F03955, Eucgr.B01324, Eucgr.K01392, Eucgr.K00171, Eucgr.F00145, Eucgr.B02886, Eucgr.H02615, Eucgr.G00348, Eucgr.J01420, Eucgr.J02395, Eucgr.H00507, Eucgr.F01166, Eucgr.K00124, Eucgr.L01396, Eucgr.D00212, Eucgr.C02132, Eucgr.D02625, Eucgr.L02487, Eucgr.K03015, Eucgr.J00313, Eucgr.J02489,
Eucgr.F03632, Eucgr.C03953, Eucgr.F00123, Eucgr.E03984, Eucgr.E04362, Eucgr.C00223, Eucgr.K02285, Eucgr.H04258, Eucgr.C00437, Eucgr.F01099, Eucgr.F03711, Eucgr.K03488, Eucgr.H01350, Eucgr.J02845, Eucgr.J02609, Eucgr.K00117, Eucgr.A01959, Eucgr.H00877, Eucgr.I00668, Eucgr.I00649, Eucgr.H03080, Eucgr.A00901, Eucgr.C01517, Eucgr.G02915, Eucgr.E01602,
Eucgr.E01825, Eucgr.A01822, Eucgr.A01317, Eucgr.F02383, Eucgr.H00586, Eucgr.B00394, Eucgr.F00249, Eucgr.L02296, Eucgr.J01112, Eucgr.C03328, Eucgr.H04770, Eucgr.L00469, Eucgr.B03277, Eucgr.A00515, Eucgr.B03877, Eucgr.J01026, Eucgr.J00681, Eucgr.G01670, Eucgr.K01029, Eucgr.F03905, Eucgr.J02719, Eucgr.F02954, Eucgr.A02754, Eucgr.K00553, Eucgr.E02855,
Eucgr.L00005, Eucgr.F02310, Eucgr.K03581, Eucgr.E02859, Eucgr.J01355, Eucgr.D02420, Eucgr.A00800, Eucgr.C04162, Eucgr.L02492, Eucgr.H02625, Eucgr.D00276, Eucgr.D01925, Eucgr.A00980, Eucgr.C03721, Eucgr.E01891, Eucgr.I01072, Eucgr.I01868, Eucgr.H00223, Eucgr.I02390, Eucgr.B02158, Eucgr.H01478, Eucgr.C04023, Eucgr.C02248, Eucgr.C03673, Eucgr.B02555,
Eucgr.K00666, Eucgr.J00531, Eucgr.G02285, Eucgr.K03177, Eucgr.A02613, Eucgr.F00576, Eucgr.C01849, Eucgr.L00073, Eucgr.C01855, Eucgr.E03594, Eucgr.E03906, Eucgr.B02399, Eucgr.C03403, Eucgr.F01074, Eucgr.F04216, Eucgr.K01193, Eucgr.K02785, Eucgr.B02986, Eucgr.D02312, Eucgr.C01179, Eucgr.F02060, Eucgr.G01791, Eucgr.B03326, Eucgr.J00568, Eucgr.H04684,
Eucgr.F03642, Eucgr.J02057, Eucgr.H04679, Eucgr.H02268, Eucgr.J02984, Eucgr.H01216, Eucgr.E02379, Eucgr.H04807, Eucgr.F01238, Eucgr.B03405, Eucgr.L03029, Eucgr.D00021, Eucgr.K02165, Eucgr.C00582, Eucgr.C00620, Eucgr.A02987, Eucgr.C01679, Eucgr.B00249, Eucgr.K00183, Eucgr.E00451, Eucgr.K03608, Eucgr.B02864, Eucgr.K02467, Eucgr.D00582, Eucgr.D00056,
Eucgr.B02503, Eucgr.I02745, Eucgr.D01870, Eucgr.J03027, Eucgr.B03497, Eucgr.J01458, Eucgr.J02826, Eucgr.K00799, Eucgr.E00844, Eucgr.G02224, Eucgr.J00216, Eucgr.B01567, Eucgr.A02590, Eucgr.D02225, Eucgr.B00727, Eucgr.A00509, Eucgr.H04980, Eucgr.C00077, Eucgr.H00155, Eucgr.B02877, Eucgr.A02511, Eucgr.G01142, Eucgr.I02284, Eucgr.B02250, Eucgr.A02621,
Eucgr.C00069, Eucgr.I01175, Eucgr.K01229, Eucgr.F02470, Eucgr.B01248, Eucgr.C01454, Eucgr.H04049, Eucgr.D01414, Eucgr.E04353, Eucgr.E04311, Eucgr.A01171, Eucgr.B02760, Eucgr.A00852, Eucgr.H00996, Eucgr.C04170, Eucgr.K00974, Eucgr.F02848, Eucgr.D01736, Eucgr.J00152, Eucgr.G02249, Eucgr.F03019, Eucgr.B00331, Eucgr.H03965, Eucgr.A02539, Eucgr.H00220,
Eucgr.F00082, Eucgr.B01986, Eucgr.A01855, Eucgr.E01691, Eucgr.L01682, Eucgr.E03097, Eucgr.D02191, Eucgr.J01999, Eucgr.K00753, Eucgr.F03979, Eucgr.D02150, Eucgr.B03432, Eucgr.E04156, Eucgr.L03273, Eucgr.H00722, Eucgr.B02383, Eucgr.E00394, Eucgr.B00460, Eucgr.G01382, Eucgr.E01661, Eucgr.D00839, Eucgr.D00423, Eucgr.G01573, Eucgr.H00922, Eucgr.I02368,
Eucgr.C02547, Eucgr.K02835, Eucgr.F04357, Eucgr.E03265, Eucgr.E04055, Eucgr.B00946, Eucgr.B02894, Eucgr.K03273, Eucgr.J00264, Eucgr.H04332, Eucgr.I02087, Eucgr.C02295, Eucgr.H03574, Eucgr.C01055, Eucgr.G01640, Eucgr.J00335, Eucgr.J00509, Eucgr.G00067, Eucgr.B03909, Eucgr.E04079, Eucgr.H02452, Eucgr.I01646, Eucgr.K02163, Eucgr.G01956, Eucgr.J01079,
Eucgr.F03904, Eucgr.H02688, Eucgr.A02097, Eucgr.F00306, Eucgr.E02431, Eucgr.E00174, Eucgr.C01705, Eucgr.E02205, Eucgr.J01121, Eucgr.F01780, Eucgr.I02366, Eucgr.K01336, Eucgr.K02992, Eucgr.K01639, Eucgr.K02188, Eucgr.C02291, Eucgr.H01356, Eucgr.G02864, Eucgr.F02674, Eucgr.F04480, Eucgr.L01201, Eucgr.F04386, Eucgr.B03110, Eucgr.H01394, Eucgr.L02718,
Eucgr.F03025, Eucgr.C00876, Eucgr.C00296, Eucgr.C02117, Eucgr.B00432, Eucgr.J00733, Eucgr.J00508, Eucgr.J01442, Eucgr.H00041, Eucgr.G01051, Eucgr.B03734, Eucgr.H03400, Eucgr.E03977, Eucgr.B00284, Eucgr.C00341, Eucgr.H05103, Eucgr.L00814, Eucgr.E00772, Eucgr.F02864, Eucgr.K01987, Eucgr.C00758, Eucgr.C01746, Eucgr.J00926, Eucgr.E03858, Eucgr.E02470,
Eucgr.E01036, Eucgr.B01436, Eucgr.H00803, Eucgr.F02687, Eucgr.B02373, Eucgr.H04742, Eucgr.F04023, Eucgr.D00628, Eucgr.D01949, Eucgr.D01088, Eucgr.G02941, Eucgr.J02632, Eucgr.L01503, Eucgr.B03401, Eucgr.D02537, Eucgr.I02643, Eucgr.G01830, Eucgr.B03983, Eucgr.J02152, Eucgr.J00922, Eucgr.A00981, Eucgr.K03253, Eucgr.D01682, Eucgr.G00575, Eucgr.C01280,
Eucgr.D02100, Eucgr.K01311, Eucgr.I02432, Eucgr.L03390, Eucgr.E02672, Eucgr.G01435, Eucgr.K03169, Eucgr.F01814, Eucgr.J01466, Eucgr.D02096, Eucgr.C04362, Eucgr.L02898, Eucgr.H03938, Eucgr.E02658, Eucgr.A02236, Eucgr.K01259, Eucgr.E02252, Eucgr.H00751, Eucgr.H03509, Eucgr.B01234, Eucgr.G01993, Eucgr.H04686, Eucgr.F00222, Eucgr.E01352, Eucgr.C02624,
Eucgr.J02058, Eucgr.K01926, Eucgr.A01381, Eucgr.G02480, Eucgr.E01271, Eucgr.I02225, Eucgr.J00026, Eucgr.H00726, Eucgr.L01600, Eucgr.E00085, Eucgr.H00140, Eucgr.H04961, Eucgr.K03076, Eucgr.H00218, Eucgr.K02822, Eucgr.G02049, Eucgr.K01074, Eucgr.F02527, Eucgr.H04160, Eucgr.D02077, Eucgr.H01288, Eucgr.A02311, Eucgr.L03417, Eucgr.L01311, Eucgr.G03030,
Eucgr.H03589, Eucgr.A00716, Eucgr.I01754, Eucgr.B03667, Eucgr.B01142, Eucgr.A01126, Eucgr.A00397, Eucgr.G03332, Eucgr.H03855, Eucgr.F01449, Eucgr.B01083, Eucgr.F00581, Eucgr.G01461, Eucgr.J01916, Eucgr.J00409, Eucgr.J02691, Eucgr.E01310, Eucgr.F00386, Eucgr.I00558, Eucgr.D02320, Eucgr.J00476, Eucgr.A01562, Eucgr.F02334, Eucgr.K01243, Eucgr.K00453,
Eucgr.G02657, Eucgr.I00482, Eucgr.H01841, Eucgr.I01423, Eucgr.G01488, Eucgr.H01473, Eucgr.H02816, Eucgr.C02729, Eucgr.I00092, Eucgr.H00781, Eucgr.K00208, Eucgr.A01164, Eucgr.E00769, Eucgr.F03786, Eucgr.G01063, Eucgr.C00797, Eucgr.A01739, Eucgr.H01868, Eucgr.K00094, Eucgr.L02678, Eucgr.H00389, Eucgr.G03200, Eucgr.C01976, Eucgr.F01381, Eucgr.K01923,
Eucgr.K02783, Eucgr.C03723, Eucgr.F02956, Eucgr.B00462, Eucgr.F04008, Eucgr.I01296, Eucgr.H00846, Eucgr.B01305, Eucgr.F02503, Eucgr.K02913, Eucgr.K02493, Eucgr.B02151, Eucgr.B02909, Eucgr.G02195, Eucgr.H02972, Eucgr.E02713, Eucgr.B01402, Eucgr.B03607, Eucgr.C03920, Eucgr.H00814, Eucgr.H01087, Eucgr.H04232, Eucgr.F01364, Eucgr.C01067, Eucgr.B00762,
Eucgr.F01847, Eucgr.E02751, Eucgr.E01487, Eucgr.J02415, Eucgr.E01907, Eucgr.E03952, Eucgr.F00252, Eucgr.L01548, Eucgr.C02936, Eucgr.C00676, Eucgr.G02989, Eucgr.J00623, Eucgr.I01256, Eucgr.A01716, Eucgr.C03045, Eucgr.B02292, Eucgr.F01084, Eucgr.D01924, Eucgr.A00793, Eucgr.E01722, Eucgr.K02292, Eucgr.I01550, Eucgr.J00193, Eucgr.E00434, Eucgr.B03312,
Eucgr.B03448, Eucgr.B00381, Eucgr.B01135, Eucgr.F03679, Eucgr.D02531, Eucgr.L02704, Eucgr.F00198, Eucgr.K00908, Eucgr.C00241, Eucgr.H03347, Eucgr.I00942, Eucgr.G00711, Eucgr.L02888, Eucgr.E01713, Eucgr.E02693, Eucgr.L02980, Eucgr.A01839, Eucgr.J03064, Eucgr.G01748, Eucgr.C04166, Eucgr.A00954, Eucgr.D00186, Eucgr.J01052, Eucgr.J00574, Eucgr.H03170,
Eucgr.I01093, Eucgr.E00656, Eucgr.C04008, Eucgr.B03433, Eucgr.H04197, Eucgr.B03665, Eucgr.A02665, Eucgr.I02165, Eucgr.H03039, Eucgr.I01463, Eucgr.G01900, Eucgr.H00874, Eucgr.H03829, Eucgr.B00854, Eucgr.K01851, Eucgr.L03517, Eucgr.B03711, Eucgr.K00201, Eucgr.J01185, Eucgr.J02600, Eucgr.C00792, Eucgr.G01735, Eucgr.E00426, Eucgr.C00665, Eucgr.A02882,
Eucgr.H00257, Eucgr.I00663, Eucgr.C03837, Eucgr.H01388, Eucgr.A02144, Eucgr.H04035, Eucgr.K00763, Eucgr.G02334, Eucgr.K01885, Eucgr.L02713, Eucgr.A02651, Eucgr.H03091, Eucgr.I00695, Eucgr.K01031, Eucgr.H03765, Eucgr.L01158, Eucgr.E04076, Eucgr.F02966, Eucgr.A00602, Eucgr.K00962, Eucgr.J02113, Eucgr.F00766, Eucgr.D00429, Eucgr.G00815, Eucgr.A02505,
Eucgr.E03731, Eucgr.L02203, Eucgr.A01397, Eucgr.B00095, Eucgr.J01620, Eucgr.F00879, Eucgr.C02489, Eucgr.C02582, Eucgr.G02126, Eucgr.K02303, Eucgr.B00933, Eucgr.B02587, Eucgr.C01260, Eucgr.A00529, Eucgr.H03784, Eucgr.I02675, Eucgr.H03598, Eucgr.H02855, Eucgr.E03926, Eucgr.C04262, Eucgr.F01818, Eucgr.A02355, Eucgr.H01271, Eucgr.F03395, Eucgr.G02401,
Eucgr.F03361, Eucgr.E03092, Eucgr.C00730, Eucgr.I00421, Eucgr.F03829, Eucgr.D00536, Eucgr.G02329, Eucgr.E01576, Eucgr.D02319, Eucgr.L01776, Eucgr.H03176, Eucgr.H03355, Eucgr.F03923, Eucgr.C02521, Eucgr.A01321, Eucgr.G01725, Eucgr.L01847, Eucgr.F01855, Eucgr.I01520, Eucgr.K01367, Eucgr.D00003, Eucgr.G03365, Eucgr.K01997, Eucgr.D02032, Eucgr.G01539,
Eucgr.H03293, Eucgr.C00477, Eucgr.F03163, Eucgr.H02654, Eucgr.F02792, Eucgr.D00028, Eucgr.B02307, Eucgr.F02154, Eucgr.L00808, Eucgr.H01714, Eucgr.H04916, Eucgr.D01931, Eucgr.I00127, Eucgr.H01798, Eucgr.B03151, Eucgr.L01074, Eucgr.D01861, Eucgr.H00025, Eucgr.H02292, Eucgr.H00674, Eucgr.B03214, Eucgr.F04267, Eucgr.L01640, Eucgr.G02570, Eucgr.B01427,
Eucgr.J00628, Eucgr.J02558, Eucgr.C03782, Eucgr.K00058, Eucgr.F03424, Eucgr.I00076, Eucgr.L03582, Eucgr.G00720, Eucgr.A00575, Eucgr.H02738, Eucgr.F03020, Eucgr.F02031, Eucgr.K00558, Eucgr.C03535, Eucgr.E00635, Eucgr.J03127, Eucgr.A01358, Eucgr.J02821, Eucgr.L00963, Eucgr.B01109, Eucgr.I01480, Eucgr.J00904, Eucgr.E00269, Eucgr.L02352, Eucgr.F02541,
Eucgr.L02069, Eucgr.I01939, Eucgr.A02858, Eucgr.F04385, Eucgr.B01993, Eucgr.F02232, Eucgr.C02611, Eucgr.C02308, Eucgr.C02550, Eucgr.A00785, Eucgr.C03679, Eucgr.E03124, Eucgr.K00942, Eucgr.C03791, Eucgr.L00544, Eucgr.D00784, Eucgr.E00545, Eucgr.G02303, Eucgr.I00422, Eucgr.I02667, Eucgr.L03067, Eucgr.E01615, Eucgr.E02396, Eucgr.F03870, Eucgr.C03145,
Eucgr.G02476, Eucgr.K01641, Eucgr.F01554, Eucgr.G00412, Eucgr.F04337, Eucgr.J01577, Eucgr.D02104, Eucgr.F04074, Eucgr.C03773, Eucgr.J00094, Eucgr.J01737, Eucgr.C01113, Eucgr.D01714, Eucgr.F02277, Eucgr.H01105, Eucgr.E03928, Eucgr.E01870, Eucgr.F01702, Eucgr.J02933, Eucgr.H00117, Eucgr.J00197, Eucgr.A01435, Eucgr.B02227, Eucgr.J02613, Eucgr.E00669,
Eucgr.D02337, Eucgr.G02642, Eucgr.A01652, Eucgr.H02736, Eucgr.H04023, Eucgr.H01729, Eucgr.K01062, Eucgr.A02358, Eucgr.K00480, Eucgr.A02376, Eucgr.E00552, Eucgr.A01328, Eucgr.F03168, Eucgr.H04782, Eucgr.F04286, Eucgr.A01348, Eucgr.G02796, Eucgr.B02136, Eucgr.A01802, Eucgr.H01317, Eucgr.D02623, Eucgr.C00196, Eucgr.A02430, Eucgr.I01796, Eucgr.K01146,
Eucgr.G00993, Eucgr.K02789, Eucgr.I00047, Eucgr.J01053, Eucgr.C02165, Eucgr.A02478, Eucgr.A01729, Eucgr.B03058, Eucgr.G01789, Eucgr.A00392, Eucgr.F02829, Eucgr.B02135, Eucgr.D02344, Eucgr.H03430, Eucgr.L01668, Eucgr.H02348, Eucgr.F01069, Eucgr.F04187, Eucgr.K02082, Eucgr.F02466, Eucgr.A01619, Eucgr.A01269, Eucgr.B00904, Eucgr.F03557, Eucgr.G00850,
Eucgr.I02403, Eucgr.J03135, Eucgr.F00184, Eucgr.I01664, Eucgr.A00239, Eucgr.C03812, Eucgr.H04122, Eucgr.E02667, Eucgr.E02266, Eucgr.A00907, Eucgr.B03070, Eucgr.D01857, Eucgr.C04087, Eucgr.H04469, Eucgr.H01869, Eucgr.H00825, Eucgr.A01576, Eucgr.F01860, Eucgr.A00323, Eucgr.L02026, Eucgr.H05073, Eucgr.J00661, Eucgr.F00947, Eucgr.B02591, Eucgr.C02728,
Eucgr.E03908, Eucgr.C00119, Eucgr.F01625, Eucgr.H02882, Eucgr.H03968, Eucgr.C00639, Eucgr.H02519, Eucgr.L01718, Eucgr.C01488, Eucgr.B01387, Eucgr.A02352, Eucgr.E02959, Eucgr.J03071, Eucgr.H02335, Eucgr.F02315, Eucgr.G00088, Eucgr.D01170, Eucgr.H01172, Eucgr.J01586, Eucgr.B02697, Eucgr.G01292, Eucgr.E00098, Eucgr.H00204, Eucgr.C00306, Eucgr.I02600,
Eucgr.C02183, Eucgr.C01199, Eucgr.I02136, Eucgr.G00563, Eucgr.B03454, Eucgr.G03028, Eucgr.I02479, Eucgr.J00639, Eucgr.A00842, Eucgr.G02636, Eucgr.B02570, Eucgr.G00443, Eucgr.B03364, Eucgr.K03328, Eucgr.I00598, Eucgr.F03667, Eucgr.J00304, Eucgr.D02653, Eucgr.J01197, Eucgr.D01802, Eucgr.K01194, Eucgr.K01052, Eucgr.F04488, Eucgr.J03136, Eucgr.C03415,
Eucgr.E04102, Eucgr.C01328, Eucgr.F03008, Eucgr.I02250, Eucgr.I00992, Eucgr.C02094, Eucgr.K00930, Eucgr.C03802, Eucgr.A00733, Eucgr.G01677, Eucgr.B03254, Eucgr.K01637, Eucgr.C01445, Eucgr.H03918, Eucgr.H02781, Eucgr.E00401, Eucgr.E01675, Eucgr.H00058, Eucgr.C00061, Eucgr.A01326, Eucgr.B00389, Eucgr.I00183, Eucgr.H04880, Eucgr.G02990, Eucgr.D01613,
Eucgr.B02548, Eucgr.G02333, Eucgr.J03012, Eucgr.F04174, Eucgr.L03542, Eucgr.G01491, Eucgr.J02307, Eucgr.H00592, Eucgr.G02571, Eucgr.J00700, Eucgr.F00421, Eucgr.K01630, Eucgr.D00348, Eucgr.I00122, Eucgr.F01897, Eucgr.L00935, Eucgr.I00052, Eucgr.D01450, Eucgr.F00117, Eucgr.H02917, Eucgr.C02717, Eucgr.B03133, Eucgr.J00765, Eucgr.J01273, Eucgr.K00103,
Eucgr.A00250, Eucgr.I01146, Eucgr.I01615, Eucgr.G02109, Eucgr.K00644, Eucgr.L00156, Eucgr.I00752, Eucgr.G02653, Eucgr.G01930, Eucgr.B00852, Eucgr.A00840, Eucgr.B00530, Eucgr.J00770, Eucgr.F01610, Eucgr.E02042, Eucgr.B02486, Eucgr.H04092, Eucgr.C01653, Eucgr.H02456, Eucgr.L01069, Eucgr.E01600, Eucgr.H02674, Eucgr.D01520, Eucgr.G01565, Eucgr.H01619,
Eucgr.K02607, Eucgr.J00240, Eucgr.H02997, Eucgr.A00482, Eucgr.F01437, Eucgr.C01165, Eucgr.C02222, Eucgr.D01374, Eucgr.H00754, Eucgr.C00819, Eucgr.H02880, Eucgr.A02879, Eucgr.H04959, Eucgr.F01768, Eucgr.J00649, Eucgr.G03186, Eucgr.J02184, Eucgr.D01895, Eucgr.B03798, Eucgr.H03540, Eucgr.C00191, Eucgr.K03012, Eucgr.C04266, Eucgr.K01078, Eucgr.D01751,
Eucgr.K02204, Eucgr.L03357, Eucgr.F04273, Eucgr.A02643, Eucgr.I00239, Eucgr.B03134, Eucgr.G02560, Eucgr.A01370, Eucgr.E01349, Eucgr.J01462, Eucgr.L00923, Eucgr.H04025, Eucgr.D02426, Eucgr.J01339, Eucgr.B00124, Eucgr.E04042, Eucgr.E01418, Eucgr.E01595, Eucgr.F02923, Eucgr.I01553, Eucgr.E02986, Eucgr.E02072, Eucgr.I01889, Eucgr.C00958, Eucgr.C00604,
Eucgr.J00734, Eucgr.I01557, Eucgr.D00347, Eucgr.J02417, Eucgr.E03935, Eucgr.F00613, Eucgr.J01109, Eucgr.C00489, Eucgr.I00084, Eucgr.G01707, Eucgr.J01124, Eucgr.G01360, Eucgr.C03731, Eucgr.F03706, Eucgr.H04704, Eucgr.G00868, Eucgr.B01858, Eucgr.H00038, Eucgr.K02912, Eucgr.E00317, Eucgr.J00019, Eucgr.B03270, Eucgr.K01701, Eucgr.K03458, Eucgr.K02555,
Eucgr.J01955, Eucgr.F01642, Eucgr.D00303, Eucgr.D01338, Eucgr.F01970, Eucgr.K03203, Eucgr.D01097, Eucgr.H02870, Eucgr.D00891, Eucgr.F01446, Eucgr.D01396, Eucgr.G02070, Eucgr.H04549, Eucgr.F00180, Eucgr.H04316, Eucgr.K03202, Eucgr.F02703, Eucgr.K03580, Eucgr.I02775, Eucgr.H04513, Eucgr.J02061, Eucgr.C03071, Eucgr.J00390, Eucgr.A00725, Eucgr.G00653,
Eucgr.F03296, Eucgr.E01060, Eucgr.L01880, Eucgr.I00322, Eucgr.I02051, Eucgr.K00145, Eucgr.B02578, Eucgr.K00574, Eucgr.A01012, Eucgr.C00745, Eucgr.K02988, Eucgr.C01256, Eucgr.G02697, Eucgr.B04011, Eucgr.C00723, Eucgr.A02543, Eucgr.H02725, Eucgr.D01947, Eucgr.J00044, Eucgr.H00112, Eucgr.L00636, Eucgr.C02329, Eucgr.F04348, Eucgr.D00897, Eucgr.B00694,
Eucgr.A01500, Eucgr.A00492, Eucgr.B01733, Eucgr.B04002, Eucgr.H04522, Eucgr.K01404, Eucgr.A00268, Eucgr.L01589, Eucgr.B02434, Eucgr.K03371, Eucgr.G02345, Eucgr.G03411, Eucgr.H00132, Eucgr.F03095, Eucgr.E03871, Eucgr.J01216, Eucgr.J01833, Eucgr.A02084, Eucgr.F03820, Eucgr.D02016, Eucgr.G00845, Eucgr.C00607, Eucgr.J02939, Eucgr.A02763, Eucgr.H02320,
Eucgr.B01530, Eucgr.H00629, Eucgr.H03473, Eucgr.B00351, Eucgr.E00101, Eucgr.C01255, Eucgr.K02986, Eucgr.J01344, Eucgr.F01779, Eucgr.H01690, Eucgr.C04014, Eucgr.K00932, Eucgr.F01611, Eucgr.B03776, Eucgr.F02090, Eucgr.A02787, Eucgr.H02828, Eucgr.H04226, Eucgr.G02511, Eucgr.I02629, Eucgr.J02129, Eucgr.K00786, Eucgr.E01011, Eucgr.B01147, Eucgr.B01485,
Eucgr.D01517, Eucgr.J01598, Eucgr.B02663, Eucgr.F02300, Eucgr.A02333, Eucgr.G00887, Eucgr.B03015, Eucgr.F02302, Eucgr.B00668, Eucgr.H02219, Eucgr.K02897, Eucgr.H00360, Eucgr.I00738, Eucgr.J02168, Eucgr.J01967, Eucgr.H05076, Eucgr.H03588, Eucgr.F03216, Eucgr.L00383, Eucgr.F01852, Eucgr.G00603, Eucgr.I00202, Eucgr.E04015, Eucgr.I00962, Eucgr.B02245,
Eucgr.C01735, Eucgr.I02410, Eucgr.G02727, Eucgr.K00092, Eucgr.K01548, Eucgr.F02796, Eucgr.I00363, Eucgr.H02679, Eucgr.C02621, Eucgr.K00454, Eucgr.B03971, Eucgr.G00651, Eucgr.B04025, Eucgr.F02561, Eucgr.A01184, Eucgr.A02642, Eucgr.J03007, Eucgr.G00706, Eucgr.K02024, Eucgr.F00238, Eucgr.K01915, Eucgr.F00459, Eucgr.F00839, Eucgr.L00810, Eucgr.I00330,
Eucgr.G02393, Eucgr.G02596, Eucgr.F04274, Eucgr.H03956, Eucgr.E04059, Eucgr.A00426, Eucgr.H04127, Eucgr.H02428, Eucgr.K00861, Eucgr.I01579, Eucgr.H04110, Eucgr.K01504, Eucgr.L00743, Eucgr.C04245, Eucgr.G02855, Eucgr.A02558, Eucgr.A02108, Eucgr.H02601, Eucgr.F01168, Eucgr.C04145, Eucgr.B03761, Eucgr.A01353, Eucgr.F03355, Eucgr.C02364, Eucgr.F03743,
Eucgr.G02588, Eucgr.H04243, Eucgr.L03302, Eucgr.H04569, Eucgr.B03416, Eucgr.E02029, Eucgr.G03206, Eucgr.D01054, Eucgr.H03398, Eucgr.B00548, Eucgr.K02924, Eucgr.J00754, Eucgr.L02485, Eucgr.H00891, Eucgr.A01514, Eucgr.K00221, Eucgr.C01481, Eucgr.B03492, Eucgr.H03303, Eucgr.J01770, Eucgr.K01576, Eucgr.E01472, Eucgr.E01153, Eucgr.A02111, Eucgr.F01872

Regulon: Eucgr.F00106 targets
